# Mismatch repair - Massilia litorea
KEGG pathway mlir03430
Organism: Massilia litorea (Prokaryotes > Bacteria > Betaproteobacteria > Massilia)
Projected from a reference pathway through KEGG orthologs, so not all of it need apply to this organism.
Class: Genetic Information Processing > Replication and repair

[Genes]
mutS (LPB04_12020): DNA mismatch repair protein MutS [K03555]
mutL (LPB04_09300): DNA mismatch repair endonuclease MutL [K03572]
LPB04_01905: UvrD-helicase domain-containing protein [K03657; EC 5.6.2.4]
LPB04_15035: ATP-dependent helicase [K03657; EC 5.6.2.4]
sbcB (LPB04_22980): exodeoxyribonuclease I [K01141; EC 3.1.11.1]
LPB04_22320: exodeoxyribonuclease VII large subunit [K03601; EC 3.1.11.6]
LPB04_01745: exodeoxyribonuclease VII small subunit [K03602; EC 3.1.11.6]
recJ (LPB04_19205): single-stranded-DNA-specific exonuclease RecJ [K07462; EC 3.1.-.-]
ssb (LPB04_04965): single-stranded DNA-binding protein [K03111]
dnaE (LPB04_09670): DNA polymerase III subunit alpha [K02337; EC 2.7.7.7]
LPB04_04780: DNA polymerase III subunit beta [K02338; EC 2.7.7.7]
LPB04_21530: DNA polymerase III subunit gamma/tau [K02343; EC 2.7.7.7]
LPB04_07670: DNA polymerase III subunit delta [K02340; EC 2.7.7.7]
LPB04_17955: DNA polymerase III subunit delta' [K02341; EC 2.7.7.7]
LPB04_18335: 3'-5' exonuclease [K02342; EC 2.7.7.7]
dnaQ (LPB04_18930): DNA polymerase III subunit epsilon [K02342; EC 2.7.7.7]
LPB04_10300: DNA polymerase III subunit chi [K02339; EC 2.7.7.7]
ligA (LPB04_15675): NAD-dependent DNA ligase LigA [K01972; EC 6.5.1.2]
